Nicotinate and nicotinamide metabolism in Macaca mulatta
Subsystem of 9544 (GEMsforTrophicLevels), a genome-scale metabolic model of Macaca mulatta. It holds 37 reactions and 47 genes.

1. HMR_0712, EC 1.1.1.42
   isocitrate + NADP+ → AKG + CO2 + NADPH  (peroxisome)
   Genes: IDH2 or IDH1
   Evidence: PMID 15173171, 10521434

2. HMR_3992, EC 1.6.2.2
   2 ferricytochrome B5 + NADH ⇌ 2 ferrocytochrome B5 + H+ + NAD+  (cytosol)
   Genes: ENSMMUG00000009585 or CYB5R3 or CYB5R5 or CYB5R2 or CYB5R1
   Evidence: PMID 2500149, 6841358, 7294831, 8143727

3. HMR_4228, EC 1.13.11.6
   3-hydroxyanthranilate + O2 → 2-amino-3-carboxymuconate semialdehyde + H+  (cytosol)
   Genes: HAAO
   Evidence: PMID 12007609

4. HMR_4263, EC 3.6.1.22
   H2O + NAD+ → AMP + 2 H+ + nicotinamide D-ribonucleotide  (cytosol)
   Genes: NUDT12

5. HMR_4259, EC 3.5.1.42
   H2O + nicotinamide D-ribonucleotide → H+ + NH3 + nicotinate ribonucleotide  (cytosol)
   Evidence: PMID 7021549

6. HMR_4252, EC 3.1.3.5
   H2O + nicotinate ribonucleotide → nicotinate D-ribonucleoside + Pi  (cytosol)
   Genes: NT5C2 or NT5E or NT5C3A or NT5C3B or RDH14 or ACP3 or NT5C or NT5M or RBAK or NT5C1A
   Evidence: PMID 11690631, 17405878, 6284244, 7999131

7. HMR_4253
   ATP + nicotinate D-ribonucleoside → ADP + H+ + nicotinate ribonucleotide  (cytosol)
   Genes: NMRK1 or NMRK2

8. HMR_4254, EC 2.4.2.11
   H+ + nicotinate + PRPP ⇌ nicotinate ribonucleotide + PPi  (cytosol)
   Genes: NAPRT
   Evidence: PMID 17604275

9. HMR_4257, EC 2.7.7.1, 2.7.7.18
   ATP + H+ + nicotinate ribonucleotide ⇌ deamido-NAD + PPi  (cytosol)
   Genes: ENSMMUG00000000290 or NMNAT2 or NMNAT1

10. HMR_4255, EC 3.6.1.22, 3.6.1.9
   deamido-NAD + H2O → AMP + 2 H+ + nicotinate ribonucleotide  (cytosol)
   Genes: ENPP1 or NUDT12 or ENPP3
   Evidence: PMID 11579996, 11946484

11. HMR_4260, EC 6.3.5.1
   ATP + deamido-NAD + glutamine + H2O → AMP + glutamate + H+ + NAD+ + PPi  (cytosol)
   Genes: ENSMMUG00000011977
   Evidence: PMID 11947665, 12547821, 2107886

12. HMR_4261, EC 6.3.5.1
   ATP + deamido-NAD + NH3 → AMP + NAD+ + PPi  (cytosol)
   Genes: ENSMMUG00000011977

13. HMR_4662, EC 2.4.2.1
   nicotinate D-ribonucleoside + Pi → H+ + nicotinate + ribose-1-phosphate  (cytosol)
   Genes: ENSMMUG00000017109 or PNP
   Evidence: PMID 2301, 37803

14. HMR_8791, EC 2.4.2.1
   H+ + nicotinamide + ribose-1-phosphate ⇌ nicotinamide ribonucleoside + Pi  (cytosol)
   Genes: ENSMMUG00000017109 or PNP

15. HMR_4265, EC 2.7.1.22
   ATP + nicotinamide ribonucleoside → ADP + H+ + nicotinamide D-ribonucleotide  (cytosol)
   Genes: NMRK1 or NMRK2

16. HMR_4262, EC 2.4.2.12
   nicotinamide D-ribonucleotide + PPi ⇌ H+ + nicotinamide + PRPP  (cytosol)
   Genes: NAMPT
   Evidence: PMID 12555668, 1443581, 14612543, 4344987, 6176238

17. HMR_7676, EC 2.1.1.1
   nicotinamide + SAM → 1-methylnicotinamide + SAH  (cytosol)
   Genes: NNMT

18. HMR_7677, EC 1.2.3.1
   1-methylnicotinamide + H2O + O2 → H+ + H2O2 + N1-methyl-4-pyridone-5-carboxamide  (cytosol)
   Genes: AOX1

19. HMR_7678, EC 1.2.3.1
   1-methylnicotinamide + H2O + O2 → H+ + H2O2 + N1-methyl-2-pyridone-5-carboxamide  (cytosol)
   Genes: AOX1

20. HMR_4251, EC 2.4.2.19
   2 H+ + PRPP + quinolinate → CO2 + nicotinate ribonucleotide + PPi  (cytosol)
   Genes: QPRT
   Evidence: PMID 17868694

21. HMR_4264, EC 3.1.3.5
   H2O + nicotinamide D-ribonucleotide → nicotinamide ribonucleoside + Pi  (cytosol)
   Genes: NT5C2 or NT5E or NT5C3A or NT5C3B or RDH14 or ACP3 or NT5C or NT5M or NT5C1A

22. Nicotinamide-Nucleotide Adenylyltransferase (NMNATr), EC 2.7.4.6
   ATP + H+ + nicotinamide D-ribonucleotide → NAD+ + PPi  (cytosol)
   Genes: ENSMMUG00000000290 or NMNAT2

23. HMR_4267, EC 2.7.7.1
   ATP + H+ + nicotinamide D-ribonucleotide → NAD+ + PPi  (mitochondria)
   Genes: ENSMMUG00000000290 or NMNAT2 or NMNAT1

24. HMR_4268, EC 2.7.1.23
   ATP + NAD+ → ADP + H+ + NADP+  (mitochondria)
   Genes: NADK or NADK2
   Evidence: PMID 11594753

25. HMR_4269, EC 2.7.1.23
   ATP + NAD+ → ADP + H+ + NADP+  (cytosol)
   Genes: NADK or NADK2
   Evidence: PMID 11594753

26. HMR_4270, EC 3.1.3.2
   H2O + NADP+ → NAD+ + Pi  (cytosol)
   Genes: ACP5 or ACP7 or ACP6 or ACP3 or PXYLP1

27. HMR_4276, EC 2.7.7.1
   ATP + H+ + nicotinate ribonucleotide ⇌ deamido-NAD + PPi  (nucleus)
   Genes: NMNAT1

28. HMR_4278, EC 6.3.5.1
   ATP + deamido-NAD + NH3 → AMP + NAD+ + PPi  (nucleus)
   Genes: ENSMMUG00000011977

29. HMR_4279, EC 2.7.1.23
   ATP + NAD+ → ADP + H+ + NADP+  (nucleus)
   Genes: NADK or NADK2
   Evidence: PMID 11594753

30. HMR_7142, EC 3.2.2.5
   H2O + NAD+ → ADP-ribose + H+ + nicotinamide  (extracellular)
   Genes: BST1 or CD38

31. HMR_7143, EC 3.2.2.5
   H2O + NAD+ → ADP-ribose + H+ + nicotinamide  (cytosol)
   Genes: BST1 or CD38

32. HMR_7623, EC 2.4.2.31
   [protein]-L-arginine + NAD+ → [protein]-omega-N-(ADP-D-ribosyl)-L-arginine + H+ + nicotinamide  (cytosol)
   Genes: ART5 or ART1 or SIRT6 or ART3 or ART4

33. HMR_7625, EC 2.4.2.31
   [protein]-L-arginine + H2O + NAD+ → [protein] + H+ + N(omega)-(ADP-D-ribosyl)-L-arginine + nicotinamide  (cytosol)
   Genes: ART5 or ART1 or SIRT6 or ART3 or ART4

34. HMR_7627, EC 3.2.2.5
   H2O + NADP+ → ADP-ribose-2-phosphate + H+ + nicotinamide  (cytosol)
   Genes: BST1 or CD38

35. HMR_8788, EC 3.2.2.5
   H2O + NADP+ → ADP-ribose-2-phosphate + H+ + nicotinamide  (extracellular)
   Genes: BST1 or CD38

36. HMR_8790, EC 2.7.7.1
   ATP + H+ + nicotinamide D-ribonucleotide → NAD+ + PPi  (nucleus)
   Genes: NMNAT1

37. Nicotinate-Nucleotide Adenylyltransferase, Mitochondrial (NNATm), EC 2.7.7.18
   ATP + H+ + nicotinate ribonucleotide → PPi + deamido-NAD  (mitochondria)
   Genes: ENSMMUG00000000290
   Evidence: PMID 12574164

Genes: IDH2, IDH1, ENSMMUG00000009585, CYB5R3, CYB5R5, CYB5R2, CYB5R1, HAAO, QPRT, NT5C2, NT5E, NT5C3A, NT5C3B, RDH14, ACP3, NT5C, NT5M, RBAK, NT5C1A, NMRK1, NMRK2, NAPRT, ENPP1, NUDT12, ENPP3, ENSMMUG00000000290, NMNAT2, NMNAT1, ENSMMUG00000011977, NAMPT, NADK, NADK2, ACP5, ACP7, ACP6, PXYLP1, ENSMMUG00000017109, PNP, BST1, CD38, ART5, ART1, SIRT6, ART3, ART4, NNMT, AOX1